Organism: Mycobacterium fragae. Proteins placed by automatic annotation (unreviewed entries).

Member: assimilatory sulfite reductase (ferredoxin) (EC 1.8.7.1). Genes: AWC06_20600 (A0A1X1UMX7)
  hydrogen sulfide + 6 oxidized [2Fe-2S]-[ferredoxin] + 3 H2O = sulfite + 6 reduced [2Fe-2S]-[ferredoxin] + 7 H(+) [RHEA:23132]

Pathway: nitrate reduction (assimilation) (nitrogen metabolism) in Mycobacterium fragae.
